Organism: Oryza sativa ssp. japonica
Source: MapMan bin assignment (PLAZA 5.0)

TRNA (2):
- LOC4331793 (tRNA-specific 2-thiouridylase MnmA)
- LOC4345533 (uncharacterized LOC4345533)

RRNA methylation (1):
- LOC4328239 (uncharacterized LOC4328239)

C-to-U editing (65):
LOC4336394 LOC4350082 LOC4325366 LOC4334962 LOC4339932 LOC4344238 LOC4349253 LOC4347047 LOC4336891 LOC4327084 LOC4327482 LOC4333869 Os04g0174800 LOC4338774 LOC4330618 LOC4340340 LOC4352279 LOC4327881 LOC4350793 LOC4324334 LOC4348732 LOC107275931 LOC4342243 LOC4339686 LOC4344631
LOC4350607 LOC4327605 LOC4336227 LOC4329053 LOC9268630 LOC107277967 LOC4326879 LOC4346006 LOC4334314 LOC4325231 LOC107277417 LOC4338098 LOC4342622 LOC9269748 LOC4344632 LOC4324682 LOC4346456 LOC4333327 LOC4330860 LOC9272050 LOC4344262 LOC4326221 LOC4351621 LOC9272531 LOC4333891
LOC4347529 LOC4324854 LOC4336884 LOC4351584 LOC4348309 LOC9267950 Os01g0299200 LOC4334412 LOC4349362 LOC4342984 LOC4343540 LOC4343831 LOC4334509 LOC4339896 LOC4326909

A-to-I editing (1):
LOC4341078

MapMan bin: RNA processing > organelle machinery > RNA modification
Identifier: 16.11.3
Parent bin: RNA processing > organelle machinery
Child terms with annotated genes: RNA processing > organelle machinery > RNA modification > tRNA modification (2); RNA processing > organelle machinery > RNA modification > rRNA methylation (1); RNA processing > organelle machinery > RNA modification > C-to-U RNA editing (65); RNA processing > organelle machinery > RNA modification > A-to-I RNA editing (1)
